Tricarboxylic acid cycle in Nasonia vitripennis

Class: Carbohydrate metabolism. Proteins placed by automatic annotation (unreviewed entries).

Sub-pathway: isocitrate from oxaloacetate
Step 1 of 2: citrate synthase (unknown stereospecificity) (EC 2.3.3.16); citrate (Si)-synthase (EC 2.3.3.1). Genes: LOC100120485 (A0A7M7QBU2)
  oxaloacetate + acetyl-CoA + H2O = citrate + CoA + H(+) [RHEA:16845]
Step 2 of 2: aconitate hydratase (EC 4.2.1.3). Genes: LOC100124130 (A0A7M7IW42)
  citrate = D-threo-isocitrate [RHEA:10336]

Sub-pathway: succinate from succinyl-CoA (ligase route)
Step 1 of 1: succinate--CoA ligase (ADP-forming) (EC 6.2.1.5); succinate--CoA ligase (GDP-forming) (EC 6.2.1.4). Genes: LOC103317914 (A0A7M7IVN7), LOC100122362 (A0A7M7J8D2)
  succinate + ATP + CoA = succinyl-CoA + ADP + phosphate [RHEA:17661]
  GTP + succinate + CoA = succinyl-CoA + GDP + phosphate [RHEA:22120]
Step 1 of 1: succinate--CoA ligase (GDP-forming) (EC 6.2.1.4). Genes: 100123453 (A0A7M7QLG8)
  GTP + succinate + CoA = succinyl-CoA + GDP + phosphate [RHEA:22120]

Sub-pathway: fumarate from succinate (eukaryal route)
Step 1 of 1: succinate dehydrogenase (EC 1.3.5.1). Genes: 100119074 (A0A7M6UDF0), LOC100117703 (A0A7M6UNT9), GeneID_100116862 (A0A7M6URY8), LOC100119112 (A0A7M7GB52)
  a quinone + succinate = fumarate + a quinol [RHEA:40523]

Not placed at a step:
Other members. Genes: GeneID_100116862 (A0A7M7Q3J0), LOC100123162 (A0A7M7QLK7)
